MapMan bin: Chromatin organisation > post-translational histone modification > histone methylation > lysine methylation > COMPASS histone trimethylation complex > auxiliary component S2Lb
Species: Glycine max
Database: MapMan bin assignment (MapMan store resource 533)
Identifier: 12.3.1.1.1.4
Parent bin: Chromatin organisation > post-translational histone modification > histone methylation > lysine methylation > COMPASS histone trimethylation complex

Genes assigned to this bin (2):
- LOC100807825 (protein ANTHESIS POMOTING FACTOR 1)
- LOC100810444 (protein ANTHESIS POMOTING FACTOR 1)
